# 3-beta-hydroxysteroid-Delta(8),Delta(7)-isomerase (Ebp, UniProt Q548M8)

Organism: Rattus norvegicus
EC: 5.3.3.5

## Function
Catalyzes the conversion of Delta(8)-sterols to their corresponding Delta(7)-isomers.

## Reactions catalysed
Zymosterol intermediate 2 => 5a-Cholesta-7,24-dien-3b-ol
Lathosterol => 5a-Cholest-8-en-3b-ol
7-Dehydrocholesterol + NADPH => Cholesterol + NADP